Organism: Cucumis sativus
Source: MapMan bin assignment (MapMan store resource 536)

4,6-dehydratase (1):
csav3_4g005740

Synthase (1):
csav3_2g007730

MapMan bin: Carbohydrate metabolism > nucleotide sugar biosynthesis > GDP-L-fucose biosynthesis > de novo biosynthesis
Identifier: 3.13.2.1
Parent bin: Carbohydrate metabolism > nucleotide sugar biosynthesis > GDP-L-fucose biosynthesis
Child terms with annotated genes: Carbohydrate metabolism > nucleotide sugar biosynthesis > GDP-L-fucose biosynthesis > de novo biosynthesis > GDP-D-mannose 4,6-dehydratase (MUR1) (1); Carbohydrate metabolism > nucleotide sugar biosynthesis > GDP-L-fucose biosynthesis > de novo biosynthesis > GDP-L-fucose synthase (1)
